Organism: Zea mays B97
Source: MaizeGDB_E2P2_B97 E2P2 pathway table (computationally predicted pathway/genome database)

Reactions in order:
1. H+ + L-citrulline + phosphate <=> L-ornithine + carbamoyl phosphate (EC 2.1.3.3)
   enzyme: ornithine carbamoyltransferase, encoded by Zm00018ab101370, Zm00018ab101380, Zm00018ab167270, Zm00018ab195660, Zm00018ab261970, Zm00018ab422090, Zm00018ab424770, Zm00018ab439810, Zm00018ab439830
2. carbamoyl phosphate + ADP <=> carbamate + ATP (EC 2.7.2)
   no enzyme is linked to this step in the database
3. carbamate + 2 H+ => CO2 + ammonium (EC 4.2.1.104; spontaneous)

Genes (9): Zm00018ab101370, Zm00018ab101380, Zm00018ab167270, Zm00018ab195660, Zm00018ab261970, Zm00018ab422090, Zm00018ab424770, Zm00018ab439810, Zm00018ab439830

Pathway name: L-citrulline degradation

Identifier: CITRULLINE-DEG-PWY
Pathway class: Other Amino Acid Degradation
Evidence in the reference record: computational

Summary (from the reference record of this pathway):
General background: The citrulline degradation pathway is widely distributed among prokaryotic organisms but occurs also in eukaryotic organisms, often associated with the degradation of arginine into citrulline (e.g. arginine degradation VI (arginase 2 pathway)). About the pathway: The enzymes of this pathway, as well as arginine deiminase, have also been found in Arabidopsis thaliana, and it was shown that Arabidopsis chloroplasts can metabolize arginine and citrulline all the way to CO2. However, since Arabidopsis rarely encounters exogenous citrulline, it is thought that in this organism the pathway may serve as a means for extracting nitrogen from endogenous sources [PMID 8278506]. Organisms that employ this pathway use the enzyme ornithine carbamoyltransferase to convert L-citrulline to L-ornithine and carbamoyl-phosphate. The latter is then broken into ammonia and CO2 in an ATP-forming reaction, catalyzed by the enzyme carbamate kinase. The ornithine carbamoyltransferase (OTC) has been identified from a T-DNA-tagged mutant of Arabidopsis and has been shown to be encoded by a gene that overlaps with another, unrelated gene (AUL1), one of the rare cases of gene convergence observed in Arabidopsis [PMID 10561504]. Ornithine carbamoyltransferase has also been cloned from other plant sources such as Pisum sativum [PMID 8914525] and Canavalia lineata [PMID 10987149] [PMID 11575720].
